Solute transport > carrier-mediated transport > APC superfamily > SulP family
Elaeis guineensis, MapMan bin assignment (PLAZA 5.0)

Identifier: 24.2.3.1
Parent bin: Solute transport > carrier-mediated transport > APC superfamily
Child terms with annotated genes: Solute transport > carrier-mediated transport > APC superfamily > SulP family > sulfate transporter (SULTR) (20); Solute transport > carrier-mediated transport > APC superfamily > SulP family > molybdate transporter (MOT) (3)

Solute transport > carrier-mediated transport > APC superfamily > SulP family > sulfate transporter (SULTR) (20):
- p5.00_sc00101_p0061
- p5.00_sc00888_p0001
- p5.00_sc00101_p0062
- p5.00_sc00291_p0006
- p5.00_sc00888_p0002
- p5.00_sc00031_p0027
- p5.00_sc00003_p0092
- p5.00_sc00270_p0002
- p5.00_sc00054_p0049
- p5.00_sc00291_p0007
- p5.00_sc00049_p0072
- p5.00_sc00041_p0054
- p5.00_sc00049_p0070
- p5.00_sc00105_p0010
- p5.00_sc00217_p0035
- p5.00_sc00031_p0026
- p5.00_sc00069_p0145
- p5.00_sc00041_p0055
- p5.00_sc00104_p0049
- p5.00_sc30312_p0001

Solute transport > carrier-mediated transport > APC superfamily > SulP family > molybdate transporter (MOT) (3):
p5.00_sc00018_p0254 p5.00_sc00032_p0005 p5.00_sc00423_p0013
